# Protein biosynthesis > organelle machinery > plastidial ribosome biogenesis > small ribosomal subunit proteome > component bS18c

Organism: Marchantia polymorpha
Source: MapMan bin assignment (MapMan store resource 538)

Genes assigned to this bin (1):
- yp_009479639.1

Identifier: 17.6.2.3.18
Parent bin: Protein biosynthesis > organelle machinery > plastidial ribosome biogenesis > small ribosomal subunit proteome
